Target: Ndufa1
Organism: Mus musculus (translated from human by orthology)
Identifier: O35683
Protein name: NADH dehydrogenase [ubiquinone] 1 alpha subcomplex subunit 1

Regulation collected from pathway and interaction resources:
- Binding partners, no direction known: Golgb1 [HPRD, SPIKE; PMID 16169070]